Lipoic acid metabolism - Caulobacter henricii
KEGG pathway chq00785
Organism: Caulobacter henricii (Prokaryotes > Bacteria > Alphaproteobacteria > Caulobacter)
Derived from the reference map by orthology, which does not show that the pathway is active here.
Class: Metabolism > Metabolism of cofactors and vitamins

Pyruvate oxidation, pyruvate => acetyl-CoA (module M00307, complete in this genome)
1) Pyruvate + Thiamin diphosphate => 2-(alpha-Hydroxyethyl)thiamine diphosphate. Pyruvate + Thiamin diphosphate <=> 2-(alpha-Hydroxyethyl)thiamine diphosphate + CO2 (R00014, EC 1.2.4.1). Catalysed by pyruvate dehydrogenase E1 component subunit alpha: AQ619_08910; pyruvate dehydrogenase E1 component subunit beta: AQ619_08905; pyruvate dehydrogenase E1 component: AQ619_06695.
2) 2-(alpha-Hydroxyethyl)thiamine diphosphate + Enzyme N6-(lipoyl)lysine <=> [Dihydrolipoyllysine-residue acetyltransferase] S-acetyldihydrolipoyllysine + Thiamin diphosphate (R03270, EC 1.2.4.1). Catalysed by pyruvate dehydrogenase E1 component subunit alpha: AQ619_08910; pyruvate dehydrogenase E1 component subunit beta: AQ619_08905; pyruvate dehydrogenase E1 component: AQ619_06695.
3) [Dihydrolipoyllysine-residue acetyltransferase] S-acetyldihydrolipoyllysine => Acetyl-CoA + Enzyme N6-(dihydrolipoyl)lysine. Acetyl-CoA + Enzyme N6-(dihydrolipoyl)lysine <=> CoA + [Dihydrolipoyllysine-residue acetyltransferase] S-acetyldihydrolipoyllysine (R02569, EC 2.3.1.12). Catalysed by pyruvate dehydrogenase E2 component (dihydrolipoyllysine-residue acetyltransferase): AQ619_08900.
  Alternative to steps 1-3: Pyruvate => Acetyl-CoA. Pyruvate + CoA + NAD+ <=> Acetyl-CoA + CO2 + NADH + H+ (R00209, EC 1.2.1.104). Catalysed by pyruvate dehydrogenase E1 component subunit alpha: AQ619_08910; pyruvate dehydrogenase E1 component subunit beta: AQ619_08905; pyruvate dehydrogenase E1 component: AQ619_06695; dihydrolipoyl dehydrogenase: AQ619_15590, AQ619_08890; pyruvate dehydrogenase E2 component (dihydrolipoyllysine-residue acetyltransferase): AQ619_08900.
4) Enzyme N6-(dihydrolipoyl)lysine <=> Enzyme N6-(lipoyl)lysine. Enzyme N6-(dihydrolipoyl)lysine + NAD+ <=> Enzyme N6-(lipoyl)lysine + NADH + H+ (R07618, EC 1.8.1.4). Catalysed by dihydrolipoyl dehydrogenase: AQ619_15590, AQ619_08890.

Lipoic acid biosynthesis, plants and bacteria, octanoyl-ACP => dihydrolipoyl-E2/H (module M00881, complete in this genome)
1) Octanoyl-[acp] => [Lipoyl-carrier protein E2]-N6-octanoyl-L-lysine. Octanoyl-[acp] + Lipoyl-carrier protein E2 <=> [Lipoyl-carrier protein E2]-N6-octanoyl-L-lysine + Acyl-carrier protein (R12427, EC 2.3.1.181). Catalysed by lipoyl(octanoyl) transferase: AQ619_10550.
2) [Lipoyl-carrier protein E2]-N6-octanoyl-L-lysine => Enzyme N6-(dihydrolipoyl)lysine. [Lipoyl-carrier protein E2]-N6-octanoyl-L-lysine + [Fe-S] cluster scaffold protein carrying a [4Fe-4S]2+ cluster + 2 S-Adenosyl-L-methionine + 2 Reduced [2Fe-2S] ferredoxin + 8 H+ <=> Enzyme N6-(dihydrolipoyl)lysine + [Fe-S] cluster scaffold protein + 2 Hydrogen sulfide + 4 Fe2+ + 2 L-Methionine + 2 5'-Deoxyadenosine + 2 Oxidized [2Fe-2S] ferredoxin (R12423, EC 2.8.1.8). Catalysed by lipoyl synthase: AQ619_08870.
3) From the substrate of step 1: Octanoyl-[acp] => [Glycine cleavage system H]-N6-octanoyl-L-lysine. Octanoyl-[acp] + Glycine cleavage system H <=> [Glycine cleavage system H]-N6-octanoyl-L-lysine + Acyl-carrier protein (R12428, EC 2.3.1.181). Catalysed by lipoyl(octanoyl) transferase: AQ619_10550.
4) [Glycine cleavage system H]-N6-octanoyl-L-lysine => Dihydrolipoylprotein. [Glycine cleavage system H]-N6-octanoyl-L-lysine + [Fe-S] cluster scaffold protein carrying a [4Fe-4S]2+ cluster + 2 S-Adenosyl-L-methionine + 2 Reduced [2Fe-2S] ferredoxin + 8 H+ <=> Dihydrolipoylprotein + [Fe-S] cluster scaffold protein + 2 Hydrogen sulfide + 4 Fe2+ + 2 L-Methionine + 2 5'-Deoxyadenosine + 2 Oxidized [2Fe-2S] ferredoxin (R12424, EC 2.8.1.8). Catalysed by lipoyl synthase: AQ619_08870.

Glycine cleavage system (module M00621, complete in this genome)
1) Glycine + Lipoylprotein <=> [Protein]-S8-aminomethyldihydrolipoyllysine + CO2 (R03425, EC 1.4.4.2). Catalysed by glycine cleavage system P protein (glycine dehydrogenase) subunit 1: AQ619_01490; glycine cleavage system P protein (glycine dehydrogenase) subunit 2: AQ619_01495.
2) [Protein]-S8-aminomethyldihydrolipoyllysine + Tetrahydrofolate <=> Dihydrolipoylprotein + 5,10-Methylenetetrahydrofolate + Ammonia (R04125, EC 2.1.2.10). Catalysed by glycine cleavage system T protein (aminomethyltransferase): gcvT (AQ619_01480).
3) Dihydrolipoylprotein <=> Lipoylprotein. Dihydrolipoylprotein + NAD+ <=> Lipoylprotein + NADH + H+ (R03815, EC 1.8.1.4). Catalysed by dihydrolipoyl dehydrogenase: AQ619_15590, AQ619_08890.
4) From the substrate of step 2: Glycine + Tetrahydrofolate => Ammonia + 5,10-Methylenetetrahydrofolate. Glycine + Tetrahydrofolate + NAD+ <=> 5,10-Methylenetetrahydrofolate + Ammonia + CO2 + NADH + H+ (R01221, EC 1.4.1.27). Catalysed by glycine cleavage system P protein (glycine dehydrogenase) subunit 1: AQ619_01490; glycine cleavage system P protein (glycine dehydrogenase) subunit 2: AQ619_01495; dihydrolipoyl dehydrogenase: AQ619_15590, AQ619_08890; glycine cleavage system T protein (aminomethyltransferase): gcvT; glycine cleavage system H protein: AQ619_01485.

Further reactions
  2-Oxoglutarate + Thiamin diphosphate => 3-Carboxy-1-hydroxypropyl-ThPP. 2-Oxoglutarate + Thiamin diphosphate <=> 3-Carboxy-1-hydroxypropyl-ThPP + CO2 (R00621, EC 1.2.4.2). Catalysed by 2-oxoglutarate dehydrogenase E1 component: sucA (AQ619_15620).
  3-Carboxy-1-hydroxypropyl-ThPP + Enzyme N6-(lipoyl)lysine <=> [Dihydrolipoyllysine-residue succinyltransferase] S-succinyldihydrolipoyllysine + Thiamin diphosphate (R03316, EC 1.2.4.2). Catalysed by 2-oxoglutarate dehydrogenase E1 component: sucA.
  [Dihydrolipoyllysine-residue succinyltransferase] S-glutaryldihydrolipoyllysine => Enzyme N6-(dihydrolipoyl)lysine + Glutaryl-CoA. Glutaryl-CoA + Enzyme N6-(dihydrolipoyl)lysine <=> CoA + [Dihydrolipoyllysine-residue succinyltransferase] S-glutaryldihydrolipoyllysine (R02571, EC 2.3.1.61). Catalysed by 2-oxoglutarate dehydrogenase E2 component (dihydrolipoamide succinyltransferase): AQ619_15615.
  [Dihydrolipoyllysine-residue succinyltransferase] S-succinyldihydrolipoyllysine => Succinyl-CoA + Enzyme N6-(dihydrolipoyl)lysine. Succinyl-CoA + Enzyme N6-(dihydrolipoyl)lysine <=> CoA + [Dihydrolipoyllysine-residue succinyltransferase] S-succinyldihydrolipoyllysine (R02570, EC 2.3.1.61). Catalysed by 2-oxoglutarate dehydrogenase E2 component (dihydrolipoamide succinyltransferase): AQ619_15615.

Modules complete in this genome
  Glycine cleavage system (M00621)
  Pyruvate oxidation, pyruvate => acetyl-CoA (M00307)
  Lipoic acid biosynthesis, plants and bacteria, octanoyl-ACP => dihydrolipoyl-E2/H (M00881)
